Transport, Outer Membrane in Trabulsiella odontotermitis TbO2 3
Subsystem of EMBL GEMs Trabulsiella odontotermitis TbO2 3, a genome-scale metabolic model of Trabulsiella odontotermitis TbO2 3. It holds 41 reactions and 28 genes.
The model file names no subsystems; reactions are grouped by the subsystem or pathway that their identifiers have in BiGG, VMH, KEGG or MetaCyc, so a group may be only a fragment of its pathway.

1. 1,4-alpha-D-glucan transport via diffusion (extracellular to periplasm) irreversible (14GLUCANtexi), EC 2.4.1.161
   1,4-alpha-D-glucan [extracellular space] -> 1,4-alpha-D-glucan [periplasm]
   Genes: WP_038158459.1

2. Ketogluconate transport via diffusion  extracellular to periplasm (2DHGLCNtex)
   2-Dehydro-D-gluconate [extracellular space] <-> 2-Dehydro-D-gluconate [periplasm]

3. 4-Hydroxybenzoate transport (extracellular) (4HBZtex)
   4-Hydroxybenzoate [extracellular space] <-> 4-Hydroxybenzoate [periplasm]
   Genes: WP_054177799.1 or WP_054180883.1

4. N-acetylneuraminate transport via diffusion (extracellular to periplasm) (ACNAMtex)
   N-Acetylneuraminate [extracellular space] <-> N-Acetylneuraminate [periplasm]
   Genes: WP_054177522.1 or WP_054177556.1 or WP_054179124.1 or WP_054179253.1

5. Adenosine transport via diffusion (extracellular to periplasm) (ADNtex)
   Adenosine [extracellular space] <-> Adenosine [periplasm]
   Genes: WP_054180485.1

6. Arsenate transporter (extracellular to periplasm) (ASO4tex)
   Arsenate [extracellular space] <-> Arsenate [periplasm]
   Genes: WP_054177799.1 or WP_054180883.1

7. Butanol transport via diffusion (extracellular to periplasm) (BTOHtex)
   Butanol [extracellular space] <-> Butanol [periplasm]
   Genes: WP_054177799.1 or WP_054180883.1

8. Catechol transport via diffusion  extracellular to periplasm (CATECHOLtex)
   Catechol [extracellular space] <-> Catechol [periplasm]

9. Chloramphenicol transport via TolC system (CMtpp)
   Chloramphenicol [periplasm] + H+ [periplasm] -> H+ [cytosol] + Chloramphenicol [extracellular space]
   Genes: (WP_054177503.1 and WP_054178867.1 and WP_054180429.1) or (WP_054178867.1 and WP_054179456.1 and WP_054180429.1) or (WP_054178867.1 and WP_054180429.1 and WP_054180430.1)

10. Deoxyadenosine transport via diffusion (extracellular to periplasm) (DADNtex)
   Deoxyadenosine [extracellular space] <-> Deoxyadenosine [periplasm]
   Genes: WP_054180485.1

11. Deoxycytidine transport via diffusion (extracellular to periplasm) (DCYTtex)
   Deoxycytidine [extracellular space] <-> Deoxycytidine [periplasm]
   Genes: WP_054180485.1

12. Fatty acid (dodecanoate) transport via facilitated irreversible diffusion (extracellular to periplasm) (DDCAtexi)
   Dodecanoate (n-C12:0) [extracellular space] -> Dodecanoate (n-C12:0) [periplasm]
   Genes: WP_054179336.1

13. Doxorubicin transport via TolC system (DOXRBCNtpp)
   Doxorubicin [periplasm] + H+ [periplasm] -> H+ [cytosol] + Doxorubicin [extracellular space]
   Genes: (WP_054177503.1 and WP_054178867.1 and WP_054180429.1) or (WP_054178867.1 and WP_054179456.1 and WP_054180429.1) or (WP_054178867.1 and WP_054180429.1 and WP_054180430.1)

14. Deoxyuridine transport via diffusion (extracellular to periplasm) (DURItex)
   Deoxyuridine [extracellular space] <-> Deoxyuridine [periplasm]
   Genes: WP_054180485.1

15. Fe-enterobactin transport via ton system (extracellular) (FEENTERtonex)
   Fe-enterobactin [extracellular space] + H+ [periplasm] -> H+ [cytosol] + Fe-enterobactin [periplasm]
   Genes: WP_054178847.1 and WP_054178848.1 and WP_054179843.1 and WP_072171057.1

16. Ferroxamine transport via ton system (extracellular) (FEOXAMtonex)
   Ferroxamine [extracellular space] + H+ [periplasm] -> H+ [cytosol] + Ferroxamine [periplasm]
   Genes: (WP_054178408.1 and WP_054178847.1 and WP_054178848.1 and WP_072171057.1) or (WP_054178847.1 and WP_054178848.1 and WP_054179815.1 and WP_072171057.1)

17. Fusidic acid transport via TolC system (FUSAtpp)
   Fusidic acid [periplasm] + H+ [periplasm] -> H+ [cytosol] + Fusidic acid [extracellular space]
   Genes: (WP_054177503.1 and WP_054178867.1 and WP_054180429.1) or (WP_054178867.1 and WP_054179456.1 and WP_054180429.1) or (WP_054178867.1 and WP_054180429.1 and WP_054180430.1)

18. Guanine transport via diffusion (extracellular to periplasm) (GUAtex)
   Guanine [extracellular space] <-> Guanine [periplasm]
   Genes: WP_054177799.1 or WP_054180485.1 or WP_054180883.1

19. Hexadecanoate transport via facilitated irreversible diffusion (extracellular to periplasm) (HDCAtexi)
   Hexadecanoate (n-C16:0) [extracellular space] -> Hexadecanoate (n-C16:0) [periplasm]
   Genes: WP_054179336.1

20. Hexadecenoate transport via facilitated irreversible diffusion (extracellular to periplasm) (HDCEAtexi)
   Hexadecenoate (n-C16:1) [extracellular space] -> Hexadecenoate (n-C16:1) [periplasm]
   Genes: WP_054179336.1

21. 4-hydroxyphenylacetate transport via diffusion (extracellular to periplasm) (HPAtex)
   4-Hydroxyphenylacetate [extracellular space] <-> 4-Hydroxyphenylacetate [periplasm]
   Genes: WP_054179124.1 or WP_054179253.1 or WP_054180503.1 or WP_054180539.1 or WP_054180740.1 or WP_054180756.1

22. Inosine transport via diffusion (extracellular to periplasm) (INStex)
   Inosine [extracellular space] <-> Inosine [periplasm]
   Genes: WP_054180485.1

23. Maltohexaose transport via diffusion (extracellular to periplasm) irreversible (MALTHXtexi)
   Maltohexaose [extracellular space] -> Maltohexaose [periplasm]
   Genes: WP_038158459.1

24. MaltopentaoseMaltotriose transport via diffusion (extracellular to periplasm) irreversible (MALTPTtexi)
   Maltopentaose [extracellular space] -> Maltopentaose [periplasm]
   Genes: WP_038158459.1

25. MaltoseMaltotriose transport via diffusion (extracellular to periplasm) irreversible (MALTtexi)
   Maltose [extracellular space] -> Maltose [periplasm]
   Genes: WP_038158459.1

26. Maltotriose transport via diffusion (extracellular to periplasm) irreversible (MALTTRtexi)
   Maltotriose [extracellular space] -> Maltotriose [periplasm]
   Genes: WP_038158459.1

27. MaltotetraoseMaltotriose transport via diffusion (extracellular to periplasm) irreversible (MALTTTRtexi)
   Maltotetraose [extracellular space] -> Maltotetraose [periplasm]
   Genes: WP_038158459.1

28. Minocycline transport via TolC system (MINCYCtpp)
   H+ [periplasm] + Minocycline [periplasm] -> H+ [cytosol] + Minocycline [extracellular space]
   Genes: (WP_054177503.1 and WP_054178867.1 and WP_054180429.1) or (WP_054178867.1 and WP_054179456.1 and WP_054180429.1) or (WP_054178867.1 and WP_054180429.1 and WP_054180430.1)

29. Octadecanoate transport via facilitated irreversible diffusion (extracellular to periplasm) (OCDCAtexi)
   Octadecanoate (n-C18:0) [extracellular space] -> Octadecanoate (n-C18:0) [periplasm]
   Genes: WP_054179336.1

30. Octadecenoate (n-C18:1) transport via facilitated irreversible diffusion (extracellular to periplasm) (OCDCEAtexi)
   Octadecenoate (n-C18:1) [extracellular space] -> Octadecenoate (n-C18:1) [periplasm]
   Genes: WP_054179336.1

31. Oxalate:Formate antiporter (extracellular to periplasm) (OXFOtex)
   Oxalate [extracellular space] <-> Oxalate [periplasm]
   Genes: WP_054177799.1 or WP_054180883.1

32. Salmochelin S4 Fe III transport via ton system extracellular (SALCHS4FEtonex)
   H+ [periplasm] + Salmochelin-S4-Fe-III [extracellular space] -> H+ [cytosol] + Salmochelin-S4-Fe-III [periplasm]
   Genes: (WP_054178124.1 and WP_054178125.1 and WP_054179299.1 and WP_054179843.1) or (WP_054178847.1 and WP_054178848.1 and WP_054179843.1 and WP_072171057.1) or (WP_054178847.1 and WP_054178848.1 and WP_054180597.1 and WP_072171057.1)

33. Toluene  outer membrane porin transport (TOLtex)
   Toluene [extracellular space] <-> Toluene [periplasm]
   Genes: WP_054177799.1 or WP_054180883.1

34. Tetradecanoate transport via facilitated irreversible diffusion (extracellular to periplasm) (TTDCAtexi)
   Tetradecanoate (n-C14:0) [extracellular space] -> Tetradecanoate (n-C14:0) [periplasm]
   Genes: WP_054179336.1

35. Tetradecenoate transport via facilitated irreversible diffusion (extracellular to periplasm) (TTDCEAtexi)
   Tetradecenoate (n-C14:1) [extracellular space] -> Tetradecenoate (n-C14:1) [periplasm]
   Genes: WP_054179336.1

36. Tetracycline transport via TolC system (TTRCYCtpp)
   H+ [periplasm] + Tetracycline [periplasm] -> H+ [cytosol] + Tetracycline [extracellular space]
   Genes: (WP_054177503.1 and WP_054178867.1 and WP_054180429.1) or (WP_054178867.1 and WP_054179456.1 and WP_054180429.1) or (WP_054178867.1 and WP_054180429.1 and WP_054180430.1)

37. Uridine transport via diffusion (extracellular to periplasm) (URItex)
   Uridine [extracellular space] <-> Uridine [periplasm]
   Genes: WP_054180485.1

38. Novobiocin transport via diffusion (extracellular to periplasm) (NOVBCNtex)
   Novobiocin [extracellular space] <-> Novobiocin [periplasm]
   Genes: none (spontaneous)

39. Novobiocin transport via TolC system (NOVBCNtpp)
   H+ [periplasm] + Novobiocin [periplasm] -> H+ [cytosol] + Novobiocin [extracellular space]
   Genes: (WP_054177503.1 and WP_054178867.1 and WP_054180429.1) or (WP_054178867.1 and WP_054179456.1 and WP_054180429.1) or (WP_054178867.1 and WP_054180429.1 and WP_054180430.1)

40. Rifampin transport via diffusion (extracellular to periplasm) (RFAMPtex)
   Rifampin [extracellular space] <-> Rifampin [periplasm]
   Genes: none (spontaneous)

41. Rifampin transport via TolC system (RFAMPtpp)
   H+ [periplasm] + Rifampin [periplasm] -> H+ [cytosol] + Rifampin [extracellular space]
   Genes: (WP_054177503.1 and WP_054178867.1 and WP_054180429.1) or (WP_054178867.1 and WP_054179456.1 and WP_054180429.1) or (WP_054178867.1 and WP_054180429.1 and WP_054180430.1)